Photosynthesis > photophosphorylation > chlororespiration > NADH dehydrogenase-like (NDH) complex > assembly and maintenance > Cpn60 chaperonin heterodimer > subunit beta
Coffea canephora, MapMan bin assignment (PLAZA 5.0)

Identifier: 1.1.8.1.6.2.2
Parent bin: Photosynthesis > photophosphorylation > chlororespiration > NADH dehydrogenase-like (NDH) complex > assembly and maintenance > Cpn60 chaperonin heterodimer

Genes assigned to this bin (3):
- Cc01_g00200
- Cc04_g02750
- Cc11_g11280
